Biotin biosynthesis in Halomonas urmiana

Class: Cofactor biosynthesis. Proteins placed by automatic annotation (unreviewed entries).

Sub-pathway: 7,8-diaminononanoate from 8-amino-7-oxononanoate (SAM route)
Step 1 of 1: adenosylmethionine--8-amino-7-oxononanoate transaminase (EC 2.6.1.62). Genes: bioA (FEI13_04210, A0A5R8MKA3)
  (8S)-8-amino-7-oxononanoate + S-adenosyl-L-methionine = S-adenosyl-4-methylsulfanyl-2-oxobutanoate + (7R,8S)-7,8-diammoniononanoate [RHEA:16861]

Sub-pathway: biotin from 7,8-diaminononanoate
Step 1 of 2: dethiobiotin synthase (EC 6.3.3.3). Genes: bioD (FEI13_04200, A0A5R8MKK4)
  (7R,8S)-7,8-diammoniononanoate + CO2 + ATP = (4R,5S)-dethiobiotin + ADP + phosphate + 3 H(+) [RHEA:15805]
Step 2 of 2: biotin synthase (EC 2.8.1.6). Genes: bioB (FEI13_04180, A0A5R8MKK1)
  (4R,5S)-dethiobiotin + (sulfur carrier)-SH + 2 reduced [2Fe-2S]-[ferredoxin] + 2 S-adenosyl-L-methionine = (sulfur carrier)-H + biotin + 2 5'-deoxyadenosine + 2 L-methionine + 2 oxidized [2Fe-2S]-[ferredoxin] [RHEA:22060]

Not placed at a step:
Member: malonyl-[acyl-carrier protein] O-methyltransferase (EC 2.1.1.197). Genes: bioC (FEI13_04195, A0A5R8MK73)
  malonyl-[ACP] + S-adenosyl-L-methionine = malonyl-[ACP] methyl ester + S-adenosyl-L-homocysteine [RHEA:17105]
Member: 8-amino-7-oxononanoate synthase (EC 2.3.1.47). Genes: bioF (FEI13_04185, A0A5R8MK93)
  6-carboxyhexanoyl-[ACP] + L-alanine + H(+) = (8S)-8-amino-7-oxononanoate + holo-[ACP] + CO2 [RHEA:42288]
